A KEGG organism pathway
Organism: Streptomyces californicus (Prokaryotes > Bacteria > Actinomycetota > Streptomyces)
Projected from a reference pathway through KEGG orthologs, so not all of it need apply to this organism.
Only part of this genome's gene assignments is listed here.

Reaction sequence 1
1) Propanoyl-CoA => (S)-Methylmalonyl-CoA. ATP + Propanoyl-CoA + HCO3- <=> ADP + Orthophosphate + (S)-Methylmalonyl-CoA (R01859, EC 6.4.1.3). Catalysed by acetyl-CoA/propionyl-CoA/long-chain acyl-CoA carboxylase, biotin carboxylase, biotin carboxyl carrier protein: I6J39_22625; propionyl-CoA/long-chain acyl-CoA carboxylase carboxyl transferase subunit: I6J39_22645; acyl-CoA carboxylase epsilon subunit: I6J39_22640.
2) (S)-Methylmalonyl-CoA <=> (R)-Methylmalonyl-CoA. (R)-Methylmalonyl-CoA <=> (S)-Methylmalonyl-CoA (R02765, EC 5.1.99.1). Catalysed by methylmalonyl-CoA/ethylmalonyl-CoA epimerase: mce (I6J39_25035).
3) (R)-Methylmalonyl-CoA <=> Succinyl-CoA (R00833, EC 5.4.99.2). Catalysed by methylmalonyl-CoA mutase: I6J39_00985, scpA (I6J39_00990).

Further reactions
  Propanoyl-CoA <=> Propenoyl-CoA. Propanoyl-CoA + Oxygen <=> Propenoyl-CoA + Hydrogen peroxide (R12356, EC 1.3.3.6). Catalysed by acyl-CoA oxidase: I6J39_01585, I6J39_02770.
  Propenoyl-CoA <=> 3-Hydroxypropionyl-CoA. 3-Hydroxypropionyl-CoA <=> Propenoyl-CoA + H2O (R03045, EC 4.2.1.17). Catalysed by enoyl-CoA hydratase: I6J39_25340, I6J39_29905; 3-hydroxyacyl-CoA dehydrogenase / enoyl-CoA hydratase / 3-hydroxybutyryl-CoA epimerase: I6J39_29575, I6J39_31240.
  3-Oxopropanoate => Acetyl-CoA. 3-Oxopropanoate + CoA + NAD+ <=> Acetyl-CoA + CO2 + NADH + H+ (R00705, EC 1.2.1.18, 1.2.1.27). Catalysed by malonate-semialdehyde dehydrogenase (acetylating) / methylmalonate-semialdehyde dehydrogenase: I6J39_10825, I6J39_29925.
  3-Oxopropanoate => Acetyl-CoA. 3-Oxopropanoate + CoA + NADP+ <=> Acetyl-CoA + CO2 + NADPH + H+ (R00706, EC 1.2.1.18). Catalysed by malonate-semialdehyde dehydrogenase (acetylating) / methylmalonate-semialdehyde dehydrogenase: I6J39_10825, I6J39_29925.
  2-Methylcitrate => (Z)-But-2-ene-1,2,3-tricarboxylate. 2-Methylcitrate <=> (Z)-But-2-ene-1,2,3-tricarboxylate + H2O (R04424, EC 4.2.1.79). Catalysed by 2-methylcitrate dehydratase: I6J39_03790.
  (Z)-But-2-ene-1,2,3-tricarboxylate <=> (2S,3R)-3-Hydroxybutane-1,2,3-tricarboxylate. (2S,3R)-3-Hydroxybutane-1,2,3-tricarboxylate <=> (Z)-But-2-ene-1,2,3-tricarboxylate + H2O (R04425, EC 4.2.1.99). Catalysed by aconitate hydratase A / 2-methylisocitrate dehydratase: acnA (I6J39_28275).
  (2S,3R)-3-Hydroxybutane-1,2,3-tricarboxylate <=> Succinate. (2S,3R)-3-Hydroxybutane-1,2,3-tricarboxylate <=> Pyruvate + Succinate (R00409, EC 4.1.3.30). Catalysed by isocitrate/methylisocitrate lyase: aceA (I6J39_01100).
  Propanoyl-CoA <=> Propionyladenylate. Propionyladenylate + CoA <=> AMP + Propanoyl-CoA (R00926, EC 6.2.1.1). Catalysed by acetyl-CoA synthetase: acs (I6J39_15220), I6J39_29210.
  Propionyladenylate <=> Propanoate. ATP + Propanoate <=> Diphosphate + Propionyladenylate (R01354, EC 6.2.1.1). Catalysed by acetyl-CoA synthetase: acs, I6J39_29210.
  Propanoate <=> Propanoyl-CoA. ATP + Propanoate + CoA <=> ADP + Orthophosphate + Propanoyl-CoA (R00920, EC 6.2.1.13). Catalysed by acetate---CoA ligase (ADP-forming): I6J39_20540.
  Propanoyl phosphate <=> Propanoyl-CoA. Propanoyl-CoA + Orthophosphate <=> Propanoyl phosphate + CoA (R00921, EC 2.3.1.8). Catalysed by phosphate acetyltransferase: pta (I6J39_25180).
  Thiamin diphosphate + 2-Oxobutanoate => 2-(alpha-Hydroxypropyl)thiamine diphosphate. 2-Oxobutanoate + Thiamin diphosphate <=> 2-(alpha-Hydroxypropyl)thiamine diphosphate + CO2 (R10996, EC 1.2.4.4). Catalysed by 2-oxoisovalerate dehydrogenase E1 component subunit alpha: pdhA (I6J39_16375), pdhA (I6J39_16460); 2-oxoisovalerate dehydrogenase E1 component subunit beta: I6J39_16370, I6J39_16455.
  2-(alpha-Hydroxypropyl)thiamine diphosphate + Enzyme N6-(lipoyl)lysine <=> Enzyme N6-(S-propyldihydrolipoyl)lysine + Thiamin diphosphate (R10997, EC 1.2.4.4). Catalysed by 2-oxoisovalerate dehydrogenase E1 component subunit alpha: pdhA; 2-oxoisovalerate dehydrogenase E1 component subunit beta: I6J39_16370, I6J39_16455.
  Enzyme N6-(S-propyldihydrolipoyl)lysine => Enzyme N6-(dihydrolipoyl)lysine + Propanoyl-CoA. Propanoyl-CoA + Enzyme N6-(dihydrolipoyl)lysine <=> CoA + Enzyme N6-(S-propyldihydrolipoyl)lysine (R10998, EC 2.3.1.168). Catalysed by 2-oxoisovalerate dehydrogenase E2 component (dihydrolipoyl transacylase): I6J39_16365, I6J39_16450.
  Enzyme N6-(dihydrolipoyl)lysine => Enzyme N6-(lipoyl)lysine. Enzyme N6-(dihydrolipoyl)lysine + NAD+ <=> Enzyme N6-(lipoyl)lysine + NADH + H+ (R07618, EC 1.8.1.4). Catalysed by dihydrolipoyl dehydrogenase: lpdA (I6J39_07980).
  Propanoate <=> Propanoyl phosphate. ATP + Propanoate <=> ADP + Propanoyl phosphate (R01353, EC 2.7.2.1). Catalysed by acetate kinase: I6J39_25175.
  beta-Alanine <=> 3-Oxopropanoate. beta-Alanine + 2-Oxoglutarate <=> 3-Oxopropanoate + L-Glutamate (R00908, EC 2.6.1.19). Catalysed by 4-aminobutyrate aminotransferase: I6J39_29620; 4-aminobutyrate aminotransferase / (S)-3-amino-2-methylpropionate transaminase / 5-aminovalerate transaminase: gabT (I6J39_26750).
  Acetyl-CoA => Malonyl-CoA. ATP + Acetyl-CoA + HCO3- <=> ADP + Orthophosphate + Malonyl-CoA (R00742, EC 6.4.1.2). Catalysed by acetyl-CoA/propionyl-CoA/long-chain acyl-CoA carboxylase, biotin carboxylase, biotin carboxyl carrier protein: I6J39_22625.
  (S)-Methylmalonate semialdehyde => Propanoyl-CoA. (S)-Methylmalonate semialdehyde + CoA + NAD+ <=> Propanoyl-CoA + CO2 + NADH + H+ (R00935, EC 1.2.1.27). Catalysed by malonate-semialdehyde dehydrogenase (acetylating) / methylmalonate-semialdehyde dehydrogenase: I6J39_10825, I6J39_29925.
  Succinate <=> Succinyl-CoA. ATP + Succinate + CoA <=> ADP + Orthophosphate + Succinyl-CoA (R00405, EC 6.2.1.5). Catalysed by succinyl-CoA synthetase alpha subunit: sucD (I6J39_22065); succinyl-CoA synthetase beta subunit: sucC (I6J39_22060).

Name of this pathway: Propanoate metabolism - Streptomyces californicus
KEGG pathway scal00640
Class: Metabolism > Carbohydrate metabolism

Modules complete in this genome
  Propanoyl-CoA metabolism, propanoyl-CoA => succinyl-CoA (M00741)
  Methylcitrate cycle (M00982)
